Lipoate biosynthesis in Falsirhodobacter algicola PG104

Genome GCF_018279165.1 (Alphaproteobacteria); 2 of 3 orthologous groups present.

- LipA, Lipoate synthase (COG0320; EC 2.8.1.8): GR316_RS01605 (WP_211784333.1, 315 aa)
- LipB, Lipoate-protein ligase B (COG0321; EC 2.3.1.181): GR316_RS00760 (WP_211784178.1, 223 aa)
Not found in this genome: LplA (COG0095)
